Thiamine diphosphate biosynthesis in Mycolicibacterium gilvum Spyr1

Class: Cofactor biosynthesis. Proteins placed by automatic annotation (unreviewed entries).

Sub-pathway: 4-amino-2-methyl-5-diphosphomethylpyrimidine from 5-amino-1-(5-phospho-D-ribosyl)imidazole
Step 2 of 3: hydroxymethylpyrimidine kinase (EC 2.7.1.49); phosphooxymethylpyrimidine kinase (EC 2.7.4.7). Genes: Mspyr1_05970 (E6TA32)
  4-amino-5-hydroxymethyl-2-methylpyrimidine + ATP = 4-amino-2-methyl-5-(phosphooxymethyl)pyrimidine + ADP + H(+) [RHEA:23096]
  4-amino-2-methyl-5-(phosphooxymethyl)pyrimidine + ATP = 4-amino-2-methyl-5-(diphosphooxymethyl)pyrimidine + ADP [RHEA:19893]

Sub-pathway: thiamine phosphate from 4-amino-2-methyl-5-diphosphomethylpyrimidine and 4-methyl-5-(2-phosphoethyl)-thiazole
Step 1 of 1: thiamine phosphate synthase (EC 2.5.1.3). Genes: thiE (Mspyr1_05790, E6TA16)
  2-(2-carboxy-4-methylthiazol-5-yl)ethyl phosphate + 4-amino-2-methyl-5-(diphosphooxymethyl)pyrimidine + 2 H(+) = thiamine phosphate + CO2 + diphosphate [RHEA:47848]
  4-methyl-5-(2-phosphooxyethyl)-thiazole + 4-amino-2-methyl-5-(diphosphooxymethyl)pyrimidine + H(+) = thiamine phosphate + diphosphate [RHEA:22328]
  2-[(2R,5Z)-2-carboxy-4-methylthiazol-5(2H)-ylidene]ethyl phosphate + 4-amino-2-methyl-5-(diphosphooxymethyl)pyrimidine + 2 H(+) = thiamine phosphate + CO2 + diphosphate [RHEA:47844]

Sub-pathway: thiamine diphosphate from thiamine phosphate
Step 1 of 1: thiamine-phosphate kinase (EC 2.7.4.16). Genes: thiL (Mspyr1_35590, E6THG2)
  thiamine phosphate + ATP = thiamine diphosphate + ADP [RHEA:15913]

Not placed at a step:
Member: glycine oxidase (EC 1.4.3.19). Genes: Mspyr1_05810 (E6TA17)
  glycine + O2 + H2O = glyoxylate + H2O2 + NH4(+) [RHEA:11532]
Member: phosphomethylpyrimidine synthase (EC 4.1.99.17). Genes: thiC (Mspyr1_00780, E6THR2)
  5-amino-1-(5-phospho-beta-D-ribosyl)imidazole + S-adenosyl-L-methionine = 4-amino-2-methyl-5-(phosphooxymethyl)pyrimidine + CO + 5'-deoxyadenosine + formate + L-methionine + 3 H(+) [RHEA:24840]
Member: thiazole synthase (EC 2.8.1.10). Genes: thiG (Mspyr1_05830, E6TA19)
  [ThiS sulfur-carrier protein]-C-terminal-Gly-aminoethanethioate + 2-iminoacetate + 1-deoxy-D-xylulose 5-phosphate = [ThiS sulfur-carrier protein]-C-terminal Gly-Gly + 2-[(2R,5Z)-2-carboxy-4-methylthiazol-5(2H)-ylidene]ethyl phosphate + 2 H2O + H(+) [RHEA:26297]
Member: aminopyrimidine aminohydrolase (EC 3.5.99.2). Genes: Mspyr1_25840 (E6TK71)
  4-amino-5-aminomethyl-2-methylpyrimidine + H2O = 4-amino-5-hydroxymethyl-2-methylpyrimidine + NH4(+) [RHEA:31799]
  thiamine + H2O = 5-(2-hydroxyethyl)-4-methylthiazole + 4-amino-5-hydroxymethyl-2-methylpyrimidine + H(+) [RHEA:17509]
